One subsystem of AGORA2 Synergistes jonesii 78 1, a genome-scale metabolic model of Synergistes jonesii 78 1, version 2.01: 9 reactions and 8 genes.

- CDPglucose -> CDP-4-dehydro-6-deoxy-D-glucose + Water in the cytosol. CDPglucose 4,6-hydro-lyase (EC 4.2.1.45), encoded by rfbG.
- D-Fructose 6-phosphate + L-glutamine -> D-Glucosamine 6-phosphate + L-glutamate in the cytosol. Glutamine-Fructose-6-Phosphate Transaminase (EC 2.6.1.16), encoded by glmS.
- N-Acetyl-D-glucosamine 1-phosphate + proton + UTP -> Diphosphate + UDP-N-acetyl-alpha-D-glucosamine(2-) in the cytosol. UDP-N-Acetylglucosamine Diphosphorylase (EC 2.7.7.23), encoded by glmU and glmU.
- UDP-N-acetyl-alpha-D-glucosamine(2-) <-> UDP-N-acetyl-D-mannosamine in the cytosol. UDP-N-acetylglucosamine 2-epimerase (EC 5.1.3.14), encoded by wecB.
- UDP-N-acetyl-D-mannosamine + Undecaprenyl diphospho N-acetyl-glucosamine <-> N-Acetyl-beta-D-mannosaminyl-1,4-N-acetyl-D- glucosaminyldiphosphoundecaprenol + proton + UDP in the cytosol. beta-1,4-N-acetylmannosaminyltransferase (EC 2.4.1.187), encoded by EH55_RS11655.
- Water + UDP-N-acetyl-alpha-D-glucosamine(2-) <-> N-acetyl-D-mannosamine + proton + UDP in the cytosol. UDP-N-acetyl-D-glucosamine 2-epimerase (Hydrolysis) (EC 3.2.1.183, 5.1.3.14, 5.1.3.7), encoded by wecB.
- UDP-N-acetyl-alpha-D-glucosamine(2-) <-> UDP-N-acetyl-D-galactosamine(2-) in the cytosol. UDP-N-Acetylglucosamine 4-Epimerase (EC 5.1.3.7), encoded by galE.
- (R)-3-Hydroxytetradecanoyl-[acyl-carrier protein] + UDP-N-acetyl-alpha-D-glucosamine(2-) <-> acyl carrier protein + UDP-3-O-(3-hydroxytetradecanoyl)-N-acetylglucosamine in the cytosol. UDP-N-acetylglucosamine acyltransferase (EC 2.3.1.129), encoded by lpxA.
- Phosphoenolpyruvate + UDP-N-acetyl-alpha-D-glucosamine(2-) <-> hydrogenphosphate + UDP-N-acetyl-3-O-(1-carboxyvinyl)-D-glucosamine in the cytosol. UDP-N-acetylglucosamine 1-carboxyvinyltransferase (EC 2.5.1.7), encoded by murA.

Subsystem: Aminosugar metabolism